Glycolysis / Gluconeogenesis in Aeromonas schubertii WL1483
Subsystem of EMBL GEMs Aeromonas schubertii WL1483, a genome-scale metabolic model of Aeromonas schubertii WL1483. It holds 22 reactions and 32 genes.
The model file names no subsystems; reactions are grouped by the subsystem or pathway that their identifiers have in BiGG, VMH, KEGG or MetaCyc, so a group may be only a fragment of its pathway.

reaction | equation | compartment | EC | gene rule | PMID
ENO: Enolase | D-Glycerate 2-phosphate <-> H2O + Phosphoenolpyruvate | cytosol | 4.2.1.11 | WP_050667461.1 | -
PYK: Pyruvate kinase | ADP + H+ + Phosphoenolpyruvate -> ATP + Pyruvate | cytosol | 2.7.1.40 | WP_050666111.1 or WP_050666888.1 or WP_060586090.1 | -
PDH: Pyruvate dehydrogenase | CoA + NAD+ + Pyruvate -> Acetyl-CoA + CO2 + NADH | cytosol | 2.3.1.12 | WP_050666607.1 and WP_060587250.1 and WP_060587251.1 | -
POR_syn: Pyruvate-ferredoxin oxidoreductase | CoA + Pyruvate + 2 Oxidized ferredoxin -> Acetyl-CoA + CO2 + H+ + 2 Reduced ferredoxin | cytosol | 1.2.7.1, 1.2.7.11 | WP_060584753.1 | -
PPS: Phosphoenolpyruvate synthase | ATP + H2O + Pyruvate -> AMP + 2 H+ + Phosphoenolpyruvate + Phosphate | cytosol | 2.7.9.2 | WP_060588260.1 | -
PGM: Phosphoglycerate mutase | D-Glycerate 2-phosphate <-> 3-Phospho-D-glycerate | cytosol | 5.4.2.12 | WP_050668015.1 or WP_060585885.1 | -
PGK: Phosphoglycerate kinase | 3-Phospho-D-glycerate + ATP <-> 3-Phospho-D-glyceroyl phosphate + ADP | cytosol | 2.7.2.3 | WP_060584375.1 | -
GAPD: Glyceraldehyde-3-phosphate dehydrogenase | Glyceraldehyde 3-phosphate + NAD+ + Phosphate <-> 3-Phospho-D-glyceroyl phosphate + H+ + NADH | cytosol | 1.2.1.59 | WP_050667222.1 or WP_060587150.1 | -
F6PA: Fructose 6-phosphate aldolase | D-Fructose 6-phosphate <-> Dihydroxyacetone + Glyceraldehyde 3-phosphate | cytosol | 4.1.2 | WP_050664670.1 | -
FBA: Fructose-bisphosphate aldolase | D-Fructose 1,6-bisphosphate <-> Dihydroxyacetone phosphate + Glyceraldehyde 3-phosphate | cytosol | 4.1.2.13 | WP_050665184.1 | -
TPI: Triose-phosphate isomerase | Dihydroxyacetone phosphate <-> Glyceraldehyde 3-phosphate | cytosol | 5.3.1.1 | WP_060585990.1 | -
FBP: Fructose-bisphosphatase | D-Fructose 1,6-bisphosphate + H2O -> D-Fructose 6-phosphate + Phosphate | cytosol | 3.1.3.11 | WP_060583442.1 or WP_060585954.1 | -
PFK: Phosphofructokinase | ATP + D-Fructose 6-phosphate -> ADP + D-Fructose 1,6-bisphosphate + H+ | cytosol | 2.7.1.11 | WP_050666942.1 | -
PGI: Glucose-6-phosphate isomerase | D-Glucose 6-phosphate <-> D-Fructose 6-phosphate | cytosol | 5.3.1.9 | WP_060587918.1 | -
G6PP: Glucose-6-phosphate phosphatase | D-Glucose 6-phosphate + H2O -> D-Glucose + Phosphate | cytosol | 3.1.3.9 | WP_060583621.1 | -
HEX1: Hexokinase (D-glucose:ATP) | ATP + D-Glucose -> ADP + D-Glucose 6-phosphate + H+ | cytosol | 2.7.1.2 | WP_050666093.1 or WP_050666113.1 or WP_050667106.1 | -
GLBRAN2: 1,4-alpha-glucan branching enzyme (glycogen -> bglycogen) | Glycogen -> Branching glycogen | cytosol | 2.4.1.18 | WP_060587153.1 | -
GLCP2: Glycogen phosphorylase | Branching glycogen + Phosphate -> D-Glucose 1-phosphate | cytosol | 2.4.1.1 | WP_060586272.1 | -
GLGC: Glucose-1-phosphate adenylyltransferase | ATP + D-Glucose 1-phosphate + H+ -> ADPglucose + Diphosphate | cytosol | 2.7.7.27 | WP_050667887.1 or WP_060585889.1 | -
GLCS1: Glycogen synthase (ADPGlc) | ADPglucose -> ADP + Glycogen + H+ | cytosol | 2.4.1.21 | WP_060586157.1 or WP_060587412.1 | -
GLCP: Glycogen phosphorylase | Glycogen + Phosphate -> D-Glucose 1-phosphate | cytosol | - | WP_060586272.1 or WP_060587153.1 | -
GLDBRAN2: Glycogen debranching enzyme (bglycogen -> glycogen) | Branching glycogen -> Glycogen | cytosol | 2.4.1.18 | WP_060587152.1 | -

Genes: WP_050667461.1, WP_050664670.1, WP_050665184.1, WP_060583442.1, WP_060585954.1, WP_060583621.1, WP_050667222.1, WP_060587150.1, WP_060587153.1, WP_060586272.1, WP_060586157.1, WP_060587412.1, WP_060587152.1, WP_050667887.1, WP_060585889.1, WP_050666093.1, WP_050666113.1, WP_050667106.1, WP_050666607.1, WP_060587250.1, WP_060587251.1, WP_050666942.1, WP_060587918.1, WP_060584375.1, WP_050668015.1, WP_060585885.1, WP_060584753.1, WP_060588260.1, WP_050666111.1, WP_050666888.1, WP_060586090.1, WP_060585990.1